Glutamine biosynthesis I

Organism: Coffea canephora
Source: Plant Reactome R-CCN-1119293; GO: L-glutamine biosynthetic process (GO:1901704)

Inferred computationally, by protein orthology, from the curated rice pathway; names of forms and residue numbers follow that pathway's proteins.

Parent pathway: Amino acid biosynthesis

Steps (the source gives no order):

Step 1. Formation of L-Gln from L-Glu in cytosol
NH3 + ATP + L-Glu => ADP + L-Gln + Pi
Compartment: cytosol
Enzyme or catalyst: glutamate-ammonia ligase, glutamine synthetase activity (EC 6.3.1.2)
Where:
  L-Glu = L-glutamate(1-)
  L-Gln = L-glutamine zwitterion
  glutamate-ammonia ligase = any of GSCOC_T00009233001, Homologues of glutamate-ammonia ligase
  Homologues of glutamate-ammonia ligase = any of GSCOC_T00022371001, GSCOC_T00036762001
Leads on, in another pathway, to: L-glutamine+2-oxaloglutarate+ 2 reduced ferredoxins->2 L-glutamate+2 oxidized ferredoxins (in Glutamate biosynthesis V); glutamate synthesis (NADH dependent) plastidic (in Glutamate biosynthesis IV)

Step 2. Formation of L-Gln from L-Glu in plastid
ATP + L-Glu + NH3 => ADP + L-Gln + Pi
Compartment: plastid stroma
Enzyme or catalyst: GSCOC_T00025967001, glutamine synthetase activity (EC 6.3.1.2)
Leads on, in another pathway, to: Conversion of L-Gln to L-Glu catalyzed by NADH-GOGAT (in Ammonia assimilation cycle); Conversion of L-Gln to L-Glu catalyzed by Fd-GOGAT (in Ammonia assimilation cycle)

Members (4): GSCOC_T00009233001, GSCOC_T00022371001, GSCOC_T00025967001, GSCOC_T00036762001